MapMan bin: Protein modification > phosphorylation > TKL protein kinase superfamily > protein kinase (PERK-related)
Species: Salvia bowleyana
Database: MapMan bin assignment (PLAZA 5.0)
Identifier: 18.4.1.32
Parent bin: Protein modification > phosphorylation > TKL protein kinase superfamily

Genes assigned to this bin (3):
- SalBow6G5640
- SalBow7G1538
- SalBow8G0301
